# Secondary metabolism > terpenoids > carotenoid biosynthesis > xanthophylls > zeaxanthin epoxidase (ZEP)

Organism: Gossypium hirsutum
Source: MapMan bin assignment (PLAZA 5.0)

Genes assigned to this bin (2):
- Gohir.A11G192600
- Gohir.D11G199300

Identifier: 9.1.6.2.3
Parent bin: Secondary metabolism > terpenoids > carotenoid biosynthesis > xanthophylls
